Pathway: Arginine and proline metabolism - Sphingobium fuliginis KK22
KEGG pathway sbar00330
Organism: Sphingobium fuliginis KK22 (Prokaryotes > Bacteria > Alphaproteobacteria > Sphingobium)
Genes are placed on KEGG's reference pathway by orthology. The organism may not use every step.
Class: Metabolism > Amino acid metabolism

Proline biosynthesis, glutamate => proline (module M00015, complete in this genome)
Step 1: L-Glutamate => L-Glutamyl 5-phosphate. ATP + L-Glutamate <=> ADP + L-Glutamyl 5-phosphate (R00239, EC 2.7.2.11). Catalysed by glutamate 5-kinase: H5V43_00445.
Step 2: L-Glutamyl 5-phosphate => L-Glutamate 5-semialdehyde. L-Glutamate 5-semialdehyde + Orthophosphate + NADP+ <=> L-Glutamyl 5-phosphate + NADPH + H+ (R03313, EC 1.2.1.41). Catalysed by glutamate-5-semialdehyde dehydrogenase: H5V43_14760.
Step 3: L-Glutamate 5-semialdehyde <=> (S)-1-Pyrroline-5-carboxylate. L-Glutamate 5-semialdehyde <=> (S)-1-Pyrroline-5-carboxylate + H2O (R03314). Non-enzymatic.
Step 4: (S)-1-Pyrroline-5-carboxylate <=> L-Proline. L-Proline + NADP+ <=> (S)-1-Pyrroline-5-carboxylate + NADPH + H+ (R01251, EC 1.5.1.2). Catalysed by pyrroline-5-carboxylate reductase: H5V43_01165.

Proline degradation, proline => glutamate (module M00970, complete in this genome)
Step 1: L-Proline => (S)-1-Pyrroline-5-carboxylate. L-Proline + Quinone <=> (S)-1-Pyrroline-5-carboxylate + Hydroquinone (R01253, EC 1.5.5.2). Catalysed by RHH-type transcriptional regulator, proline utilization regulon repressor / proline dehydrogenase / delta 1-pyrroline-5-carboxylate dehydrogenase: putA (H5V43_17045).
Step 2: (S)-1-Pyrroline-5-carboxylate <=> L-Glutamate 5-semialdehyde. L-Glutamate 5-semialdehyde <=> (S)-1-Pyrroline-5-carboxylate + H2O (R03314). Non-enzymatic.
Step 3: L-Glutamate 5-semialdehyde => L-Glutamate. L-Glutamate 5-semialdehyde + NADP+ + H2O <=> L-Glutamate + NADPH + H+ (R13148, EC 1.2.1.88). Catalysed by RHH-type transcriptional regulator, proline utilization regulon repressor / proline dehydrogenase / delta 1-pyrroline-5-carboxylate dehydrogenase: putA.

Arginine succinyltransferase pathway, arginine => glutamate (module M00879, partly present)
Step 1: L-Arginine => N2-Succinyl-L-arginine. Succinyl-CoA + L-Arginine <=> CoA + N2-Succinyl-L-arginine (R00832, EC 2.3.1.109). Catalysed by arginine N-succinyltransferase: H5V43_06150.
Step 2: N2-Succinyl-L-arginine => N2-Succinyl-L-ornithine. N2-Succinyl-L-arginine + 2 H2O <=> N2-Succinyl-L-ornithine + CO2 + 2 Ammonia (R04189, EC 3.5.3.23). Catalysed by succinylarginine dihydrolase: H5V43_06155.
Step 3: N2-Succinyl-L-ornithine => N-Succinyl-L-glutamate 5-semialdehyde. Reaction R04217. No gene is listed for this step.
Step 4: N-Succinyl-L-glutamate 5-semialdehyde => N-Succinyl-L-glutamate. N-Succinyl-L-glutamate 5-semialdehyde + NAD+ + H2O <=> N-Succinyl-L-glutamate + NADH + H+ (R05049, EC 1.2.1.71). Catalysed by succinylglutamic semialdehyde dehydrogenase: astD (H5V43_02890).
Step 5: N-Succinyl-L-glutamate => L-Glutamate. Reaction R00411. No gene is listed for this step.

GABA biosynthesis, eukaryotes, putrescine => GABA (module M00135, partly present)
Step 1: Putrescine => N-Acetylputrescine. Reaction R01156. No gene is listed for this step.
Step 2: N-Acetylputrescine => N4-Acetylaminobutanal. N-Acetylputrescine + H2O + Oxygen <=> N4-Acetylaminobutanal + Ammonia + Hydrogen peroxide (R04025, EC 1.4.3.4). Catalysed by monoamine oxidase: H5V43_20225, H5V43_20500.
Step 3: N4-Acetylaminobutanal => 4-Acetamidobutanoate. N4-Acetylaminobutanal + NAD+ + H2O <=> 4-Acetamidobutanoate + NADH + H+ (R05050, EC 1.2.1.3). Catalysed by aldehyde dehydrogenase (NAD+): H5V43_03545, H5V43_06460, H5V43_11055, H5V43_18880.
Step 4: 4-Acetamidobutanoate => 4-Aminobutanoate. Reaction R01987. No gene is listed for this step.

Further reactions
(S)-1-Pyrroline-5-carboxylate <=> L-Proline. L-Proline + NAD+ <=> (S)-1-Pyrroline-5-carboxylate + NADH + H+ (R01248, EC 1.5.1.2). Catalysed by pyrroline-5-carboxylate reductase: H5V43_01165.
L-Ornithine => Putrescine. L-Ornithine <=> Putrescine + CO2 (R00670, EC 4.1.1.17). Catalysed by ornithine decarboxylase: H5V43_05985.
Agmatine => N-Carbamoylputrescine. Agmatine + H2O <=> N-Carbamoylputrescine + Ammonia (R01416, EC 3.5.3.12). Catalysed by agmatine deiminase: H5V43_05185.
N-Carbamoylputrescine => Putrescine. N-Carbamoylputrescine + H2O <=> Putrescine + CO2 + Ammonia (R01152, EC 3.5.1.53). Catalysed by N-carbamoylputrescine amidase: aguB (H5V43_05175).
4-Aminobutyraldehyde => 4-Aminobutanoate. 4-Aminobutyraldehyde + NADP+ + H2O <=> 4-Aminobutanoate + NADPH + H+ (R01986, EC 1.2.1.3). Catalysed by aldehyde dehydrogenase (NAD+): H5V43_03545, H5V43_06460, H5V43_11055, H5V43_18880.
4-Aminobutyraldehyde => 4-Aminobutanoate. 4-Aminobutyraldehyde + NAD+ + H2O <=> 4-Aminobutanoate + NADH + H+ (R02549, EC 1.2.1.3). Catalysed by aldehyde dehydrogenase (NAD+): H5V43_03545, H5V43_06460, H5V43_11055, H5V43_18880.
Agmatine => N1-[(S)-3-amino-3-carboxypropyl]agmatine. N1-[(S)-3-amino-3-carboxypropyl]agmatine + NADP+ + H2O <=> Agmatine + L-Aspartate 4-semialdehyde + NADPH + H+ (R13291, EC 1.5.1.55). Catalysed by carboxyaminopropylagmatine dehydrogenase: H5V43_05975.
N1-[(S)-3-amino-3-carboxypropyl]agmatine => N1-(3-Aminopropyl)agmatine. N1-[(S)-3-amino-3-carboxypropyl]agmatine <=> N1-(3-Aminopropyl)agmatine + CO2 (R13284, EC 4.1.1.127). Catalysed by carboxyaminopropylagmatine decarboxylase: H5V43_05980.
N-Methylhydantoin <=> N-Carbamoylsarcosine. ATP + N-Methylhydantoin + 2 H2O <=> ADP + Orthophosphate + N-Carbamoylsarcosine (R03187, EC 3.5.2.14). Catalysed by N-methylhydantoinase A: H5V43_00815, H5V43_17590; N-methylhydantoinase B: H5V43_00820, H5V43_17595.
L-Glutamate 5-semialdehyde => L-Glutamate. L-Glutamate 5-semialdehyde + NAD+ + H2O <=> L-Glutamate + NADH + H+ (R00245, EC 1.2.1.88). Catalysed by RHH-type transcriptional regulator, proline utilization regulon repressor / proline dehydrogenase / delta 1-pyrroline-5-carboxylate dehydrogenase: putA.
(S)-1-Pyrroline-5-carboxylate => L-Glutamate. (S)-1-Pyrroline-5-carboxylate + NAD+ + 2 H2O <=> L-Glutamate + NADH + H+ (R00707, EC 1.2.1.88). Catalysed by RHH-type transcriptional regulator, proline utilization regulon repressor / proline dehydrogenase / delta 1-pyrroline-5-carboxylate dehydrogenase: putA.
L-Proline => Hydroxyproline. L-Proline + 2-Oxoglutarate + Oxygen <=> Hydroxyproline + Succinate + CO2 (R01252, EC 1.14.11.2). Catalysed by prolyl 4-hydroxylase: H5V43_02380, H5V43_12040.
L-1-Pyrroline-3-hydroxy-5-carboxylate => Hydroxyproline. Hydroxyproline + NAD+ <=> L-1-Pyrroline-3-hydroxy-5-carboxylate + NADH + H+ (R03291, EC 1.5.1.2). Catalysed by pyrroline-5-carboxylate reductase: H5V43_01165.
L-1-Pyrroline-3-hydroxy-5-carboxylate => Hydroxyproline. Hydroxyproline + NADP+ <=> L-1-Pyrroline-3-hydroxy-5-carboxylate + NADPH + H+ (R03293, EC 1.5.1.2). Catalysed by pyrroline-5-carboxylate reductase: H5V43_01165.
L-4-Hydroxyglutamate semialdehyde => L-erythro-4-Hydroxyglutamate. L-erythro-4-Hydroxyglutamate + NADH + H+ <=> L-4-Hydroxyglutamate semialdehyde + NAD+ + H2O (R05051, EC 1.2.1.88). Catalysed by RHH-type transcriptional regulator, proline utilization regulon repressor / proline dehydrogenase / delta 1-pyrroline-5-carboxylate dehydrogenase: putA.
L-erythro-4-Hydroxyglutamate => (4R)-4-Hydroxy-2-oxoglutarate. L-erythro-4-Hydroxyglutamate + 2-Oxoglutarate <=> (4R)-4-Hydroxy-2-oxoglutarate + L-Glutamate (R05052, EC 2.6.1.1). Catalysed by aspartate aminotransferase: H5V43_16245.
L-erythro-4-Hydroxyglutamate => (4R)-4-Hydroxy-2-oxoglutarate. D-Aspartate + (4R)-4-Hydroxy-2-oxoglutarate <=> Oxaloacetate + L-erythro-4-Hydroxyglutamate (R05053, EC 2.6.1.21). Catalysed by D-alanine transaminase: H5V43_12600.
L-1-Pyrroline-3-hydroxy-5-carboxylate => L-erythro-4-Hydroxyglutamate. L-1-Pyrroline-3-hydroxy-5-carboxylate + NAD+ + 2 H2O <=> L-erythro-4-Hydroxyglutamate + NADH + H+ (R04444, EC 1.2.1.88). Catalysed by RHH-type transcriptional regulator, proline utilization regulon repressor / proline dehydrogenase / delta 1-pyrroline-5-carboxylate dehydrogenase: putA.
L-1-Pyrroline-3-hydroxy-5-carboxylate => L-erythro-4-Hydroxyglutamate. L-1-Pyrroline-3-hydroxy-5-carboxylate + NADP+ + 2 H2O <=> L-erythro-4-Hydroxyglutamate + NADPH + H+ (R04445, EC 1.2.1.88). Catalysed by RHH-type transcriptional regulator, proline utilization regulon repressor / proline dehydrogenase / delta 1-pyrroline-5-carboxylate dehydrogenase: putA.
Peptide => L-Proline. Peptide + H2O <=> L-Proline + Peptide (R00135, EC 3.4.11.5). Catalysed by proline iminopeptidase: pip (H5V43_15885).

Modules complete in this genome
Proline biosynthesis, glutamate => proline (M00015)
Proline degradation, proline => glutamate (M00970)
